Organism: Capnocytophaga felis. Proteins placed by automatic annotation (unreviewed entries).

Sub-pathway: CoA from (R)-pantothenate
Step 1 of 5: pantothenate kinase (EC 2.7.1.33). Genes: coaX (RCZ01_14020, A0A5M4B9M2)
  (R)-pantothenate + ATP = (R)-4'-phosphopantothenate + ADP + H(+) [RHEA:16373]
Step 3 of 5: phosphopantothenoylcysteine decarboxylase (EC 4.1.1.36); phosphopantothenate--cysteine ligase (CTP) (EC 6.3.2.5). Genes: coaBC (RCZ01_09950, A0A5M4B7X5)
  N-[(R)-4-phosphopantothenoyl]-L-cysteine + H(+) = (R)-4'-phosphopantetheine + CO2 [RHEA:16793]
  (R)-4'-phosphopantothenate + L-cysteine + CTP = N-[(R)-4-phosphopantothenoyl]-L-cysteine + CMP + diphosphate + H(+) [RHEA:19397]
Step 4 of 5: pantetheine-phosphate adenylyltransferase (EC 2.7.7.3). Genes: coaD (RCZ01_20390, A0A5M4BBW6)
  (R)-4'-phosphopantetheine + ATP + H(+) = 3'-dephospho-CoA + diphosphate [RHEA:19801]
Step 5 of 5: dephospho-CoA kinase (EC 2.7.1.24). Genes: coaE (RCZ01_17060, A0A5M4B9X1)
  3'-dephospho-CoA + ATP = ADP + CoA + H(+) [RHEA:18245]

Pathway: coenzyme A biosynthesis (cofactor biosynthesis) in Capnocytophaga felis.
